Protein lipoylation via exogenous pathway in Mesitornis unicolor

Class: Protein modification. Proteins placed by automatic annotation (unreviewed entries).

Sub-pathway: protein N(6)-(lipoyl)lysine from lipoate
Step 2 of 2: lipoyl amidotransferase (EC 2.3.1.200). Genes: N332_07696 (A0A091RPT3)
  N(6)-[(R)-lipoyl]-L-lysyl-[glycine-cleavage complex H protein] + L-lysyl-[lipoyl-carrier protein] = L-lysyl-[glycine-cleavage complex H protein] + N(6)-[(R)-lipoyl]-L-lysyl-[lipoyl-carrier protein] [RHEA:16413]
  (R)-lipoyl-5'-AMP + L-lysyl-[lipoyl-carrier protein] = N(6)-[(R)-lipoyl]-L-lysyl-[lipoyl-carrier protein] + AMP + 2 H(+) [RHEA:20473]
